Organism: Lupinus angustifolius. Proteins placed by automatic annotation (unreviewed entries).

Sub-pathway: (S)-3-hydroxy-3-methylglutaryl-CoA from 3-isovaleryl-CoA
Step 2 of 3: methylcrotonoyl-CoA carboxylase (EC 6.4.1.4). Genes: TanjilG_13130 (A0A1J7FZ57)
  3-methylbut-2-enoyl-CoA + hydrogencarbonate + ATP = 3-methyl-(2E)-glutaconyl-CoA + ADP + phosphate + H(+) [RHEA:13589]

Pathway: L-leucine degradation (amino-acid degradation) in Lupinus angustifolius.
